# Non-homologous end-joining - Niabella ginsenosidivorans
KEGG pathway nia03450
Organism: Niabella ginsenosidivorans (Prokaryotes > Bacteria > Bacteroidota > Niabella)
Genes are placed on KEGG's reference pathway by orthology. The organism may not use every step.
Class: Genetic Information Processing > Replication and repair

[Genes]
  A8C56_12055: Ku protein [K10979]
  A8C56_12060: DNA ligase D [K01971; EC 6.5.1.1]
